# Novobiocin biosynthesis - Sphingobacterium cellulitidis
KEGG pathway scel00401
Organism: Sphingobacterium cellulitidis (Prokaryotes > Bacteria > Bacteroidota > Sphingobacterium)
The steps and any description are KEGG's general ones. This genome's genes are matched to them by orthology.
Only part of this genome's gene assignments is listed here.
Class: Metabolism > Biosynthesis of other secondary metabolites

Reactions:
L-Tyrosine <=> 3-(4-Hydroxyphenyl)pyruvate. L-Tyrosine + 2-Oxoglutarate <=> 3-(4-Hydroxyphenyl)pyruvate + L-Glutamate (R00734, EC 2.6.1.9). Catalysed by histidinol-phosphate aminotransferase: hisC (ACF3OC_01705).
